A KEGG organism pathway
Organism: Halophilic archaeon (Prokaryotes > Archaea > Methanobacteriota > unclassified Halobacteriales)
Genes are placed on KEGG's reference pathway by orthology. The organism may not use every step.

## Reactions
- Links L-Aspartate 4-semialdehyde and L-2,4-Diaminobutanoate. L-Glutamate + L-Aspartate 4-semialdehyde <=> 2-Oxoglutarate + L-2,4-Diaminobutanoate (R06977, EC 2.6.1.76). Catalysed by diaminobutyrate-2-oxoglutarate transaminase: Halar_1736.
- Links L-2,4-Diaminobutanoate and 1,3-Diaminopropane. L-2,4-Diaminobutanoate <=> 1,3-Diaminopropane + CO2 (R07650, EC 4.1.1.86). Catalysed by L-2,4-diaminobutyrate decarboxylase: Halar_3091.

This pathway is Biosynthesis of various siderophores - Halophilic archaeon.
KEGG pathway hah00975
Class: Metabolism > Biosynthesis of other secondary metabolites
